Pathway: Riboflavin metabolism - Mycolicibacterium tokaiense
KEGG pathway mty00740
Organism: Mycolicibacterium tokaiense (Prokaryotes > Bacteria > Actinomycetota > Mycolicibacterium)
Projected from a reference pathway through KEGG orthologs, so not all of it need apply to this organism.
Class: Metabolism > Metabolism of cofactors and vitamins

## Riboflavin biosynthesis, plants and bacteria, GTP => riboflavin/FMN/FAD (module M00125, partly present)
Step 1: GTP => 2,5-Diamino-6-(5-phospho-D-ribosylamino)pyrimidin-4(3H)-one. GTP + 4 H2O <=> Formate + 2,5-Diamino-6-(5-phospho-D-ribosylamino)pyrimidin-4(3H)-one + 2 Orthophosphate (R00425, EC 3.5.4.25). Catalysed by 3,4-dihydroxy 2-butanone 4-phosphate synthase / GTP cyclohydrolase II: ribA (MTOK_25300), ribAB (MTOK_44110).
Step 2: 2,5-Diamino-6-(5-phospho-D-ribosylamino)pyrimidin-4(3H)-one => 5-Amino-6-(5'-phosphoribosylamino)uracil. 2,5-Diamino-6-(5-phospho-D-ribosylamino)pyrimidin-4(3H)-one + H2O <=> 5-Amino-6-(5'-phosphoribosylamino)uracil + Ammonia (R03459, EC 3.5.4.26). Catalysed by diaminohydroxyphosphoribosylaminopyrimidine deaminase / 5-amino-6-(5-phosphoribosylamino)uracil reductase: ribD_2 (MTOK_44000).
Step 3: 5-Amino-6-(5'-phosphoribosylamino)uracil => 5-Amino-6-(5'-phospho-D-ribitylamino)uracil. 5-Amino-6-(5'-phospho-D-ribitylamino)uracil + NADP+ <=> 5-Amino-6-(5'-phosphoribosylamino)uracil + NADPH + H+ (R03458, EC 1.1.1.193). Catalysed by diaminohydroxyphosphoribosylaminopyrimidine deaminase / 5-amino-6-(5-phosphoribosylamino)uracil reductase: ribD_2.
Step 4: 5-Amino-6-(5'-phospho-D-ribitylamino)uracil => 5-Amino-6-(1-D-ribitylamino)uracil. Reaction R07280. No gene is listed for this step.
Step 5: New starting compound: D-Ribulose 5-phosphate => L-3,4-Dihydroxybutan-2-one 4-phosphate. D-Ribulose 5-phosphate <=> L-3,4-Dihydroxybutan-2-one 4-phosphate + Formate (R07281, EC 4.1.99.12). Catalysed by 3,4-dihydroxy 2-butanone 4-phosphate synthase: MTOK_12570; 3,4-dihydroxy 2-butanone 4-phosphate synthase / GTP cyclohydrolase II: ribA, ribAB.
Step 6: 5-Amino-6-(1-D-ribitylamino)uracil + L-3,4-Dihydroxybutan-2-one 4-phosphate => 6,7-Dimethyl-8-(D-ribityl)lumazine. 5-Amino-6-(1-D-ribitylamino)uracil + L-3,4-Dihydroxybutan-2-one 4-phosphate <=> 6,7-Dimethyl-8-(D-ribityl)lumazine + 2 H2O + Orthophosphate (R04457, EC 2.5.1.78). Catalysed by 6,7-dimethyl-8-ribityllumazine synthase: ribE_2 (MTOK_44120).
Step 7: 6,7-Dimethyl-8-(D-ribityl)lumazine => Riboflavin. 2 6,7-Dimethyl-8-(D-ribityl)lumazine <=> Riboflavin + 5-Amino-6-(1-D-ribitylamino)uracil (R00066, EC 2.5.1.9). Catalysed by riboflavin synthase: ribE_1 (MTOK_44100).
Step 8: Riboflavin => FMN. ATP + Riboflavin <=> ADP + FMN (R00549, EC 2.7.1.26). Catalysed by riboflavin kinase / FMN adenylyltransferase: ribF (MTOK_41150).
Step 9: FMN => FAD. ATP + FMN <=> Diphosphate + FAD (R00161, EC 2.7.7.2). Catalysed by riboflavin kinase / FMN adenylyltransferase: ribF.

## Further reactions
Reduced FMN => Dimethylbenzimidazole. Reduced FMN + Oxygen <=> Dimethylbenzimidazole + D-Erythrose 4-phosphate + H2O (R09083, EC 1.13.11.79). Catalysed by 5,6-dimethylbenzimidazole synthase: bluB (MTOK_21880).
FMN => Reduced FMN. Reduced FMN + NADP+ <=> FMN + NADPH + H+ (R05706, EC 1.5.1.38). Catalysed by FMN reductase: MTOK_30820.

## Compounds on the reference map, across all species
FAD; GTP; FMN; D-Ribulose 5-phosphate; Dimethylallyl diphosphate; Riboflavin; Ribitol; Reduced riboflavin; 5-Amino-6-(5'-phosphoribosylamino)uracil; 2,5-Diamino-6-(5-phospho-D-ribosylamino)pyrimidin-4(3H)-one; FADH2; Prenol; Lumichrome; Reduced FMN; Dimethylbenzimidazole; 6,7-Dimethyl-8-(D-ribityl)lumazine; 5-Amino-6-(5'-phospho-D-ribitylamino)uracil; 5-Amino-6-(1-D-ribitylamino)uracil; 7-Hydroxy-6-methyl-8-ribityllumazine; L-3,4-Dihydroxybutan-2-one 4-phosphate; 2-Amino-5-formylamino-6-(5-phospho-D-ribosylamino)pyrimidin-4(3H)-one; 2,5-Diamino-6-(5-phospho-D-ribitylamino)pyrimidin-4(3H)-one; Dimethylallyl phosphate; Prenylated FMNH2

## Related pathways
Pentose phosphate pathway; Pentose and glucuronate interconversions; Purine metabolism; Porphyrin metabolism; Terpenoid backbone biosynthesis
